Glycogen biosynthesis in Amphiprion ocellaris

Class: Glycan biosynthesis. Proteins placed by automatic annotation (unreviewed entries).

Member: glycogen(starch) synthase (EC 2.4.1.11). Genes: GYS2 (A0A3Q1AYI3), GYS1 (A0A3Q1BB96)
  [(1->4)-alpha-D-glucosyl](n) + UDP-alpha-D-glucose = [(1->4)-alpha-D-glucosyl](n+1) + UDP + H(+) [RHEA:18549]
Member: UTP--glucose-1-phosphate uridylyltransferase (EC 2.7.7.9). Genes: ENSAOCG00000006091.2 (A0A3Q1ANR5), ENSAOCG00000015351.2 (A0A3Q1BC71)
  alpha-D-glucose 1-phosphate + UTP + H(+) = UDP-alpha-D-glucose + diphosphate [RHEA:19889]
